Organism: Aspergillus flavus NRRL3357. Proteins placed by automatic annotation (unreviewed entries).

Other members. Genes: F9C07_1194 (A0A7U2QXE0), F9C07_12136 (A0A7U2R3A7)

Pathway: L-lysine degradation via saccharopine pathway (amino-acid degradation) in Aspergillus flavus NRRL3357.
